Wighteone and luteone biosynthesis

Organism: Phaseolus vulgaris
Source: Plant Reactome R-PVU-1119472; GO: flavonoid phytoalexin biosynthetic process (GO:0009716)

Inferred computationally, by protein orthology, from the curated rice pathway; names of forms and residue numbers follow that pathway's proteins.

Part of: Secondary metabolism

Steps, following the curated links (steps without a link are placed after those that make their inputs):

Step 1: genistein+dimethylallyl-PP->lupiwighteone+diphosphate
genistein + DMAPP => lupiwighteone + PPi
Takes place in: cytosol
Where:
  DMAPP = prenyl diphosphate
Next: step 2, step 3

Step 2: genistein+dimethylallyl-PP->isowighteone+diphosphate
genistein + DMAPP => isowighteone + PPi
Takes place in: cytosol
Next: step 3

Step 3: genistein+dimethylallyl-PP->wighteone+diphosphate
genistein + DMAPP => wighteone + PPi
Takes place in: cytosol

Step 4: 2'-hydroxygenistein+dimethylallyl-PP->luteone+diphosphate
2'-hydroxygenistein + DMAPP => luteone + PPi
Takes place in: cytosol

Step 5: 2'-hydroxygenistein+dimethylallyl-PP->phaseoluteone+diphosphate
2'-hydroxygenistein + DMAPP => phaseoluteone + PPi
Takes place in: cytosol